Organism: Prasinoderma coloniale
Source: MapMan bin assignment (PLAZA 5.0)

Genes assigned to this bin (1):
- PRCOL_00007065

MapMan bin: Protein biosynthesis > ribosome biogenesis > rRNA biosynthesis > post-transcriptional rRNA modification > methylation > C/D small nucleolar ribonucleoprotein (snoRNP) rRNA methylation complex > snoRNP scaffold component Nop56
Identifier: 17.1.1.2.1.5.2
Parent bin: Protein biosynthesis > ribosome biogenesis > rRNA biosynthesis > post-transcriptional rRNA modification > methylation > C/D small nucleolar ribonucleoprotein (snoRNP) rRNA methylation complex
